# External stimuli response > pathogen > defense mechanisms > systemic acquired resistance (SAR) > pipecolic acid metabolism > cyclodeaminase (SARD4)

Organism: Oryza sativa ssp. indica
Source: MapMan bin assignment (PLAZA 5.0)

Genes assigned to this bin (1):
- OsR498G1019092300.01

Identifier: 26.9.3.1.5.2
Parent bin: External stimuli response > pathogen > defense mechanisms > systemic acquired resistance (SAR) > pipecolic acid metabolism
